Pathway: Sulfur relay system - Magnetospirillum sp. XM-1
KEGG pathway magx04122
Organism: Magnetospirillum sp. XM-1 (Prokaryotes > Bacteria > Alphaproteobacteria > Magnetospirillum)
Genes are placed on KEGG's reference pathway by orthology. The organism may not use every step.
Class: Genetic Information Processing > Folding, sorting and degradation

## Interactions and regulation (reference wiring, genes placed by orthology)
* nifS/iscS activates sseA.
* nifS/iscS activates XM1_1766 [tusA]/XM1_3605 [tusA].
* XM1_1766 [tusA]/XM1_3605 [tusA] activates tusD.
* tusD activates dsrF.
* moaD binds moeB.
* moaD activates moaE.
* nifS/iscS activates moeB.
* tusB activates dsrF.

## Genes
* nifS (XM1_2208): Cysteine desulfurase [K04487; EC 2.8.1.7]
* iscS (XM1_2209): cysteine desulfurase (tRNA sulfurtransferase), PLP-dependent [K04487; EC 2.8.1.7]
* sseA (XM1_1923): 3-mercaptopyruvate sulfurtransferase(Rhodanese-like domain,4-151;Rhodanese-like domain,158-280) [K01011; EC 2.8.1.1, 2.8.1.2]
* XM1_1766: putative sulfur-carrier protein(TusA-like domain,3-74) [K04085; EC 2.8.1.-]
* XM1_3605: conserved protein of unknown function(containing TusA-like domain,3-75) [K04085; EC 2.8.1.-]
* tusB (XM1_4248): methylsulfur transfer protein DsrH/TusB [K07237]
* dsrF (XM1_4247): Intracellular sulfur oxidation protein DsrF/TusC [K07236]
* tusD (XM1_4246): methylsulfur transfer protein [K07235; EC 2.8.1.-]
* mnmA (XM1_2218): tRNA-specific 2-thiouridylase MnmA [K00566; EC 2.8.1.13]
* moaE (XM1_1565): molybdopterin synthase, large subunit(Molybdopterin biosynthesis MoaE,1-152) [K03635; EC 2.8.1.12]
* moaA (XM1_1049): Cyclic pyranopterin monophosphate synthase(Molybdenum cofactor biosynthesis protein A,1-328) [K03639; EC 4.1.99.22]
* moaD (XM1_1564): molybdopterin synthase, small subunit (Beta-grasp domain 1-83) [K03636]
* moeB (XM1_1169): molybdopterin synthase sulfurylase [K21029; EC 2.7.7.80]
* moaC (XM1_2797): molybdopterin biosynthesis, protein C [K03637; EC 4.6.1.17]
* mogA (XM1_1436): molybdochelatase MogA, involved in Moco biosynthesis(Molybdopterin binding,4-160) [K03831; EC 2.7.7.75]
* XM1_2177: conserved exported protein of unknown function [K03154]
